A KEGG organism pathway
Organism: Citrobacter sedlakii (Prokaryotes > Bacteria > Enterobacteria > Citrobacter)
Projected from a reference pathway through KEGG orthologs, so not all of it need apply to this organism.

Reactions:
2-Fluorobenzoate => 2-Fluorocyclohexadiene-cis,cis-1,2-diol-1-carboxylate. 2-Fluorobenzoate + NADH + H+ + Oxygen <=> 2-Fluorocyclohexadiene-cis,cis-1,2-diol-1-carboxylate + NAD+ (R08100, EC 1.14.12.10). Catalysed by benzoate/toluate 1,2-dioxygenase subunit alpha: JY391_11100; benzoate/toluate 1,2-dioxygenase subunit beta: benB (JY391_11105).
2-Fluorobenzoate => 6-Fluorocyclohexadiene-cis,cis-1,2-diol-1-carboxylate. 2-Fluorobenzoate + NADH + H+ + Oxygen <=> 6-Fluorocyclohexadiene-cis,cis-1,2-diol-1-carboxylate + NAD+ (R08101, EC 1.14.12.10). Catalysed by benzoate/toluate 1,2-dioxygenase subunit alpha: JY391_11100; benzoate/toluate 1,2-dioxygenase subunit beta: benB.
3-Fluorocatechol => 2-Fluoro-cis,cis-muconate. 3-Fluorocatechol + Oxygen <=> 2-Fluoro-cis,cis-muconate (R08114, EC 1.13.11.1). Catalysed by catechol 1,2-dioxygenase: catA (JY391_11095).
5-Fluoromuconolactone => 2-Maleylacetate. 5-Fluoromuconolactone + H2O <=> 2-Maleylacetate + Hydrofluoric acid (R08120, EC 3.1.1.45). Catalysed by carboxymethylenebutenolidase: JY391_18820, JY391_21925.
4-Fluorocatechol => 3-Fluoro-cis,cis-muconate. 4-Fluorocatechol + Oxygen <=> 3-Fluoro-cis,cis-muconate (R08115, EC 1.13.11.1). Catalysed by catechol 1,2-dioxygenase: catA.
3-Fluoro-cis,cis-muconate <=> 4-Fluoromuconolactone (R08116, EC 5.5.1.1). Catalysed by muconate cycloisomerase: JY391_11085.
4-Fluoromuconolactone => 2-Maleylacetate. 4-Fluoromuconolactone + H2O <=> 2-Maleylacetate + Hydrofluoric acid (R08121, EC 3.1.1.45). Catalysed by carboxymethylenebutenolidase: JY391_18820, JY391_21925.
3-Fluorobenzoate => 3-Fluorocyclohexadiene-cis,cis-1,2-diol-1-carboxylate. 3-Fluorobenzoate + NADH + Oxygen + H+ <=> 3-Fluorocyclohexadiene-cis,cis-1,2-diol-1-carboxylate + NAD+ (R08108, EC 1.14.12.10). Catalysed by benzoate/toluate 1,2-dioxygenase subunit alpha: JY391_11100; benzoate/toluate 1,2-dioxygenase subunit beta: benB.
3-Fluorocyclohexadiene-cis,cis-1,2-diol-1-carboxylate => 3-Fluorocatechol. 3-Fluorocyclohexadiene-cis,cis-1,2-diol-1-carboxylate + NAD+ <=> 3-Fluorocatechol + NADH + CO2 + H+ (R08111, EC 1.3.1.25). Catalysed by dihydroxycyclohexadiene carboxylate dehydrogenase: JY391_11115.
3-Fluorobenzoate => 5-Fluorocyclohexadiene-cis,cis-1,2-diol-1-carboxylate. 3-Fluorobenzoate + NADH + H+ + Oxygen <=> 5-Fluorocyclohexadiene-cis,cis-1,2-diol-1-carboxylate + NAD+ (R08109, EC 1.14.12.10). Catalysed by benzoate/toluate 1,2-dioxygenase subunit alpha: JY391_11100; benzoate/toluate 1,2-dioxygenase subunit beta: benB.
5-Fluorocyclohexadiene-cis,cis-1,2-diol-1-carboxylate => 4-Fluorocatechol. 5-Fluorocyclohexadiene-cis,cis-1,2-diol-1-carboxylate + NAD+ <=> 4-Fluorocatechol + NADH + CO2 + H+ (R08112, EC 1.3.1.25). Catalysed by dihydroxycyclohexadiene carboxylate dehydrogenase: JY391_11115.
4-Fluorobenzoate => 4-Fluorocyclohexadiene-cis,cis-1,2-diol-1-carboxylate. 4-Fluorobenzoate + NADH + H+ + Oxygen <=> 4-Fluorocyclohexadiene-cis,cis-1,2-diol-1-carboxylate + NAD+ (R08110, EC 1.14.12.10). Catalysed by benzoate/toluate 1,2-dioxygenase subunit alpha: JY391_11100; benzoate/toluate 1,2-dioxygenase subunit beta: benB.
4-Fluorocyclohexadiene-cis,cis-1,2-diol-1-carboxylate => 4-Fluorocatechol. 4-Fluorocyclohexadiene-cis,cis-1,2-diol-1-carboxylate + NAD+ <=> 4-Fluorocatechol + NADH + CO2 + H+ (R08113, EC 1.3.1.25). Catalysed by dihydroxycyclohexadiene carboxylate dehydrogenase: JY391_11115.

This pathway is Fluorobenzoate degradation - Citrobacter sedlakii.
KEGG pathway csed00364
Class: Metabolism > Xenobiotics biodegradation and metabolism
